Organism: Sus scrofa

Ligands in cell-cell communication lists:
1. TIMP2: listed by ConnectomeDB2025; inferred from the human pair; PMID 12755684, 14631378
2. TIMP3: listed by ConnectomeDB2025; inferred from the human pair; PMID 10196161

Receptor: MMP2